# Valine, leucine and isoleucine biosynthesis - Brachybacterium kimchii
KEGG pathway bki00290
Organism: Brachybacterium kimchii (Prokaryotes > Bacteria > Actinomycetota > Brachybacterium)
Derived from the reference map by orthology, which does not show that the pathway is active here.
Class: Metabolism > Amino acid metabolism

## Valine/isoleucine biosynthesis, pyruvate => valine / 2-oxobutanoate => isoleucine (module M00019, complete in this genome)
1. Pyruvate => (S)-2-Acetolactate. (S)-2-Acetolactate + CO2 <=> 2 Pyruvate (R00226, EC 2.2.1.6). Catalysed by acetolactate synthase I/II/III large subunit: M4486_02695; acetolactate synthase I/III small subunit: ilvN (M4486_02700).
2. (S)-2-Acetolactate <=> 3-Hydroxy-3-methyl-2-oxobutanoic acid (R05071, EC 1.1.1.86). Catalysed by ketol-acid reductoisomerase: ilvC (M4486_02705).
3. 3-Hydroxy-3-methyl-2-oxobutanoic acid <=> (R)-2,3-Dihydroxy-3-methylbutanoate. (R)-2,3-Dihydroxy-3-methylbutanoate + NADP+ <=> 3-Hydroxy-3-methyl-2-oxobutanoic acid + NADPH + H+ (R04440, EC 1.1.1.86). Catalysed by ketol-acid reductoisomerase: ilvC.
- Alternative to steps 2-3: (S)-2-Acetolactate => (R)-2,3-Dihydroxy-3-methylbutanoate. (R)-2,3-Dihydroxy-3-methylbutanoate + NADP+ <=> (S)-2-Acetolactate + NADPH + H+ (R04439, EC 1.1.1.86). Catalysed by ketol-acid reductoisomerase: ilvC.
4. (R)-2,3-Dihydroxy-3-methylbutanoate => 3-Methyl-2-oxobutanoic acid. (R)-2,3-Dihydroxy-3-methylbutanoate <=> 3-Methyl-2-oxobutanoic acid + H2O (R04441, EC 4.2.1.9). Catalysed by dihydroxy-acid dehydratase: ilvD (M4486_02680), ilvD (M4486_09290).
5. 3-Methyl-2-oxobutanoic acid => L-Valine. L-Valine + 2-Oxoglutarate <=> 3-Methyl-2-oxobutanoic acid + L-Glutamate (R01214, EC 2.6.1.42). Catalysed by branched-chain amino acid aminotransferase: M4486_02720.
6. New starting compound: 2-Oxobutanoate => (S)-2-Aceto-2-hydroxybutanoate. Pyruvate + 2-Oxobutanoate <=> (S)-2-Aceto-2-hydroxybutanoate + CO2 (R08648, EC 2.2.1.6). Catalysed by acetolactate synthase I/II/III large subunit: M4486_02695; acetolactate synthase I/III small subunit: ilvN.
7. (S)-2-Aceto-2-hydroxybutanoate <=> (R)-3-Hydroxy-3-methyl-2-oxopentanoate (R05069, EC 1.1.1.86). Catalysed by ketol-acid reductoisomerase: ilvC.
8. (R)-3-Hydroxy-3-methyl-2-oxopentanoate <=> (R)-2,3-Dihydroxy-3-methylpentanoate. (R)-2,3-Dihydroxy-3-methylpentanoate + NADP+ <=> (R)-3-Hydroxy-3-methyl-2-oxopentanoate + NADPH + H+ (R05068, EC 1.1.1.86). Catalysed by ketol-acid reductoisomerase: ilvC.
9. (R)-2,3-Dihydroxy-3-methylpentanoate => (S)-3-Methyl-2-oxopentanoic acid. (R)-2,3-Dihydroxy-3-methylpentanoate <=> (S)-3-Methyl-2-oxopentanoic acid + H2O (R05070, EC 4.2.1.9). Catalysed by dihydroxy-acid dehydratase: ilvD.
10. (S)-3-Methyl-2-oxopentanoic acid => L-Isoleucine. L-Isoleucine + 2-Oxoglutarate <=> (S)-3-Methyl-2-oxopentanoic acid + L-Glutamate (R02199, EC 2.6.1.42). Catalysed by branched-chain amino acid aminotransferase: M4486_02720.

## Leucine biosynthesis, 2-oxoisovalerate => 2-oxoisocaproate (module M00432, complete in this genome)
1. 3-Methyl-2-oxobutanoic acid + Acetyl-CoA => alpha-Isopropylmalate. alpha-Isopropylmalate + CoA <=> Acetyl-CoA + 3-Methyl-2-oxobutanoic acid + H2O (R01213, EC 2.3.3.13). Catalysed by 2-isopropylmalate synthase: leuA (M4486_03450).
2. alpha-Isopropylmalate <=> (2R,3S)-3-Isopropylmalate. alpha-Isopropylmalate <=> 2-Isopropylmaleate + H2O (R03968, EC 4.2.1.33). Catalysed by 3-isopropylmalate/(R)-2-methylmalate dehydratase large subunit: leuC (M4486_02840); 3-isopropylmalate/(R)-2-methylmalate dehydratase small subunit: leuD (M4486_02845). Then: (2R,3S)-3-Isopropylmalate <=> 2-Isopropylmaleate + H2O (R04001, EC 4.2.1.33). Catalysed by 3-isopropylmalate/(R)-2-methylmalate dehydratase large subunit: leuC; 3-isopropylmalate/(R)-2-methylmalate dehydratase small subunit: leuD.
3. (2R,3S)-3-Isopropylmalate => 4-Methyl-2-oxopentanoate. (2R,3S)-3-Isopropylmalate + NAD+ <=> (2S)-2-Isopropyl-3-oxosuccinate + NADH + H+ (R04426, EC 1.1.1.85). Catalysed by 3-isopropylmalate dehydrogenase: M4486_02715. Then: 4-Methyl-2-oxopentanoate + CO2 <=> (2S)-2-Isopropyl-3-oxosuccinate (R01652). Non-enzymatic.

## Isoleucine biosynthesis, pyruvate => 2-oxobutanoate (module M00535, partly present)
1. Pyruvate => (R)-2-Methylmalate. Reaction R07399. No gene is listed for this step.
2. (R)-2-Methylmalate => 2-Methylmaleate. (R)-2-Methylmalate <=> 2-Methylmaleate + H2O (R03896, EC 4.2.1.35). Catalysed by 3-isopropylmalate/(R)-2-methylmalate dehydratase large subunit: leuC; 3-isopropylmalate/(R)-2-methylmalate dehydratase small subunit: leuD.
3. 2-Methylmaleate => D-erythro-3-Methylmalate. 2-Methylmaleate + H2O <=> D-erythro-3-Methylmalate (R03898, EC 4.2.1.35). Catalysed by 3-isopropylmalate/(R)-2-methylmalate dehydratase large subunit: leuC; 3-isopropylmalate/(R)-2-methylmalate dehydratase small subunit: leuD.
4. D-erythro-3-Methylmalate => 2-Oxobutanoate. 2-Oxobutanoate + CO2 + NADH + H+ <=> D-erythro-3-Methylmalate + NAD+ (R00994, EC 1.1.1.85). Catalysed by 3-isopropylmalate dehydrogenase: M4486_02715.

## Further reactions
- L-Threonine => 2-Oxobutanoate. L-Threonine <=> 2-Oxobutanoate + Ammonia (R00996, EC 4.3.1.19). Catalysed by threonine dehydratase: ilvA (M4486_09010).
- 3-Methyl-2-oxobutanoic acid <=> L-Valine. L-Valine + Pyruvate <=> 3-Methyl-2-oxobutanoic acid + L-Alanine (R01215, EC 2.6.1.66). Catalysed by alanine-synthesizing transaminase: M4486_10805.
- L-Leucine <=> 4-Methyl-2-oxopentanoate. L-Leucine + 2-Oxoglutarate <=> 4-Methyl-2-oxopentanoate + L-Glutamate (R01090, EC 2.6.1.42). Catalysed by branched-chain amino acid aminotransferase: M4486_02720.

## Modules complete in this genome
- Valine/isoleucine biosynthesis, pyruvate => valine / 2-oxobutanoate => isoleucine (M00019)
- Isoleucine biosynthesis, threonine => 2-oxobutanoate => isoleucine (M00570)
- Leucine biosynthesis, 2-oxoisovalerate => 2-oxoisocaproate (M00432)
